Pentose phosphate pathway - Cellulomonas wangsupingiae
KEGG pathway cwn00030
Organism: Cellulomonas wangsupingiae (Prokaryotes > Bacteria > Actinomycetota > Cellulomonas)
Derived from the reference map by orthology, which does not show that the pathway is active here.
Class: Metabolism > Carbohydrate metabolism

The pentose phosphate pathway is a process of glucose turnover that produces NADPH as reducing equivalents and pentoses as essential parts of nucleotides. There are two different phases in the pathway. One is irreversible oxidative phase in which glucose-6P is converted to ribulose-5P by oxidative decarboxylation, and NADPH is generated. The other is reversible non-oxidative phase in which phosphorylated sugars are interconverted to generate xylulose-5P, ribulose-5P, and ribose-5P. Phosphoribosyl pyrophosphate (PRPP) formed from ribose-5P is an activated compound used in the biosynthesis of histidine and purine/pyrimidine nucleotides. This pathway map also shows the Entner-Doudoroff pathway where 6-P-gluconate is dehydrated and then cleaved into pyruvate and glyceraldehyde-3P.

## Pentose phosphate pathway, non-oxidative phase, fructose-6P => ribose-5P (module M00007, complete in this genome)
Step 1: D-Fructose 6-phosphate + D-Glyceraldehyde 3-phosphate <=> D-Erythrose 4-phosphate + D-Xylulose 5-phosphate (R01067, EC 2.2.1.1). Catalysed by transketolase: NP075_04505, NP075_04510, tkt (NP075_10120).
Step 2: D-Erythrose 4-phosphate + D-Fructose 6-phosphate <=> Sedoheptulose 7-phosphate + D-Glyceraldehyde 3-phosphate. Sedoheptulose 7-phosphate + D-Glyceraldehyde 3-phosphate <=> D-Erythrose 4-phosphate + D-Fructose 6-phosphate (R08575, EC 2.2.1.2). Catalysed by transaldolase: tal (NP075_10125).
Step 3: Sedoheptulose 7-phosphate + D-Glyceraldehyde 3-phosphate <=> D-Ribose 5-phosphate + D-Xylulose 5-phosphate (R01641, EC 2.2.1.1). Catalysed by transketolase: NP075_04505, NP075_04510, tkt.
Step 4: D-Xylulose 5-phosphate <=> D-Ribulose 5-phosphate. D-Ribulose 5-phosphate <=> D-Xylulose 5-phosphate (R01529, EC 5.1.3.1). Catalysed by ribulose-phosphate 3-epimerase: rpe (NP075_09695).
Step 5: D-Ribulose 5-phosphate <=> D-Ribose 5-phosphate. D-Ribose 5-phosphate <=> D-Ribulose 5-phosphate (R01056, EC 5.3.1.6). Catalysed by ribose 5-phosphate isomerase B: NP075_00890, NP075_06935.

## Pentose phosphate pathway (Pentose phosphate cycle) (module M00004, partly present)
Step 1: beta-D-Glucose 6-phosphate => D-Glucono-1,5-lactone 6-phosphate. beta-D-Glucose 6-phosphate + NADP+ <=> D-Glucono-1,5-lactone 6-phosphate + NADPH + H+ (R02736, EC 1.1.1.363, 1.1.1.49). Catalysed by glucose-6-phosphate 1-dehydrogenase: zwf (NP075_10130). Alternatively: beta-D-Glucose 6-phosphate + NAD+ <=> D-Glucono-1,5-lactone 6-phosphate + NADH + H+ (R10907, EC 1.1.1.363). Catalysed by glucose-6-phosphate 1-dehydrogenase: zwf.
Step 2: D-Glucono-1,5-lactone 6-phosphate => 6-Phospho-D-gluconate. Reaction R02035. No gene is listed for this step.
Step 3: 6-Phospho-D-gluconate => D-Ribulose 5-phosphate. 6-Phospho-D-gluconate + NADP+ <=> D-Ribulose 5-phosphate + CO2 + NADPH + H+ (R01528, EC 1.1.1.44). Catalysed by 6-phosphogluconate dehydrogenase: gnd (NP075_00015), gndA (NP075_08955). Alternatively: 6-Phospho-D-gluconate + NAD+ <=> D-Ribulose 5-phosphate + CO2 + NADH + H+ (R10221, EC 1.1.1.343). Catalysed by 6-phosphogluconate dehydrogenase: gnd, gndA.
Step 4: D-Ribulose 5-phosphate <=> D-Xylulose 5-phosphate. Reaction R01529 (rpe), as in step 4 of module M00007.
Step 5: From the product of step 3: D-Ribulose 5-phosphate <=> D-Ribose 5-phosphate. Reaction R01056 (NP075_00890, NP075_06935), as in step 5 of module M00007.
Step 6: D-Ribose 5-phosphate + D-Xylulose 5-phosphate <=> Sedoheptulose 7-phosphate + D-Glyceraldehyde 3-phosphate. Reaction R01641 (NP075_04505, NP075_04510, tkt), as in step 3 of module M00007.
Step 7: Sedoheptulose 7-phosphate + D-Glyceraldehyde 3-phosphate <=> D-Erythrose 4-phosphate + D-Fructose 6-phosphate. Reaction R08575 (tal), as in step 2 of module M00007.
Step 8: D-Erythrose 4-phosphate + D-Xylulose 5-phosphate <=> D-Fructose 6-phosphate + D-Glyceraldehyde 3-phosphate. Reaction R01067 (NP075_04505, NP075_04510, tkt), as in step 1 of module M00007.
Step 9: D-Fructose 6-phosphate <=> alpha-D-Glucose 6-phosphate. alpha-D-Glucose 6-phosphate <=> D-Fructose 6-phosphate (R13199, EC 5.3.1.9). Catalysed by glucose-6-phosphate isomerase: pgi (NP075_06600).
Step 10: alpha-D-Glucose 6-phosphate <=> beta-D-Glucose 6-phosphate (R02739, EC 5.3.1.9). Catalysed by glucose-6-phosphate isomerase: pgi.

## Formaldehyde assimilation, ribulose monophosphate pathway (module M00345, partly present)
Step 1: D-Ribulose 5-phosphate + Formaldehyde <=> D-arabino-Hex-3-ulose 6-phosphate. Reaction R05338. No gene is listed for this step.
Step 2: D-arabino-Hex-3-ulose 6-phosphate <=> D-Fructose 6-phosphate. Reaction R05339. No gene is listed for this step.
Step 3: D-Fructose 6-phosphate => D-Fructose 1,6-bisphosphate. ATP + D-Fructose 6-phosphate <=> ADP + D-Fructose 1,6-bisphosphate (R00756, EC 2.7.1.11). Catalysed by ATP-dependent phosphofructokinase / diphosphate-dependent phosphofructokinase: NP075_10260, NP075_18135.
Step 4: D-Fructose 1,6-bisphosphate <=> D-Glyceraldehyde 3-phosphate. D-Fructose 1,6-bisphosphate <=> Glycerone phosphate + D-Glyceraldehyde 3-phosphate (R01068, EC 4.1.2.13). Catalysed by fructose-bisphosphate aldolase, class II: fbaA (NP075_15560).

## Further reactions
* 2-Dehydro-3-deoxy-6-phospho-D-gluconate <=> D-Glyceraldehyde 3-phosphate + Pyruvate (R05605, EC 4.1.2.14). Catalysed by 2-dehydro-3-deoxyphosphogluconate aldolase / (4S)-4-hydroxy-2-oxoglutarate aldolase: eda (NP075_15650).
* D-Ribose 5-phosphate <=> 5-Phospho-alpha-D-ribose 1-diphosphate. ATP + D-Ribose 5-phosphate <=> AMP + 5-Phospho-alpha-D-ribose 1-diphosphate (R01049, EC 2.7.6.1). Catalysed by ribose-phosphate pyrophosphokinase: NP075_04525.
* 2-Dehydro-3-deoxy-D-gluconate => 2-Dehydro-3-deoxy-6-phospho-D-gluconate. ATP + 2-Dehydro-3-deoxy-D-gluconate <=> ADP + 2-Dehydro-3-deoxy-6-phospho-D-gluconate (R01541, EC 2.7.1.45). Catalysed by 2-dehydro-3-deoxygluconokinase: NP075_15655.
* D-Xylulose 5-phosphate => D-Glyceraldehyde 3-phosphate. D-Xylulose 5-phosphate + Orthophosphate <=> Acetyl phosphate + D-Glyceraldehyde 3-phosphate + H2O (R01621, EC 4.1.2.9). Catalysed by xylulose-5-phosphate/fructose-6-phosphate phosphoketolase: NP075_13415.
* D-Fructose 6-phosphate <=> D-Fructose 1,6-bisphosphate. Diphosphate + D-Fructose 6-phosphate <=> Orthophosphate + D-Fructose 1,6-bisphosphate (R00764, EC 2.7.1.90). Catalysed by diphosphate-dependent phosphofructokinase: NP075_10895; ATP-dependent phosphofructokinase / diphosphate-dependent phosphofructokinase: NP075_10260, NP075_18135.
* alpha-D-Glucose 6-phosphate <=> beta-D-Fructose 6-phosphate (R02740, EC 5.3.1.9). Catalysed by glucose-6-phosphate isomerase: pgi.
* D-Gluconic acid => 6-Phospho-D-gluconate. ATP + D-Gluconic acid <=> ADP + 6-Phospho-D-gluconate (R01737, EC 2.7.1.12). Catalysed by gluconokinase: NP075_17015.
* alpha-D-Ribose 1-phosphate <=> D-Ribose 5-phosphate (R01057, EC 5.4.2.2). Catalysed by phosphoglucomutase: pgm (NP075_16985).
* 2-Deoxy-D-ribose 5-phosphate <=> D-Glyceraldehyde 3-phosphate. 2-Deoxy-D-ribose 5-phosphate <=> D-Glyceraldehyde 3-phosphate + Acetaldehyde (R01066, EC 4.1.2.4). Catalysed by deoxyribose-phosphate aldolase: deoC (NP075_05250).

## Modules complete in this genome
* Glucuronate degradation, glucuronate => pyruvate + glyceraldehyde-3P (M00061)
* PRPP biosynthesis, ribose-5P => PRPP (M00005)
* Pentose phosphate pathway, non-oxidative phase, fructose-6P => ribose-5P (M00007)
